One subsystem of EMBL GEMs Ectothiorhodospira magna B7 7, a genome-scale metabolic model of Ectothiorhodospira magna B7 7: 6 reactions and 6 genes.
The model file names no subsystems; reactions are grouped by the subsystem or pathway that their identifiers have in BiGG, VMH, KEGG or MetaCyc, so a group may be only a fragment of its pathway.

reaction | equation | compartment | EC | gene rule | PMID
Phosphoglycerate dehydrogenase | 3-Phospho-D-glycerate + Nicotinamide adenine dinucleotide -> 3-Phosphohydroxypyruvate + H+ + Nicotinamide adenine dinucleotide - reduced | cytosol | 1.1.1.95 | WP_090205776.1 | -
Phosphoserine transaminase | 3-Phosphohydroxypyruvate + L-Glutamate -> 2-Oxoglutarate + O-Phospho-L-serine | cytosol | 2.6.1.52 | WP_090205779.1 | -
Phosphoserine phosphatase (L-serine) | H2O + O-Phospho-L-serine -> Phosphate + L-Serine | cytosol | 3.1.3.3 | WP_090204389.1 or WP_090208973.1 | -
Glycine hydroxymethyltransferase, reversible | L-Serine + 5,6,7,8-Tetrahydrofolate <-> Glycine + H2O + 5,10-Methylenetetrahydrofolate | cytosol | 2.1.2.1 | WP_090204858.1 | -
Glycine C-acetyltransferase | Acetyl-CoA + Glycine <-> L-2-Amino-3-oxobutanoate + Coenzyme A | cytosol | 2.3.1.37 | - | -
L-serine deaminase | L-Serine -> Ammonium + Pyruvate | cytosol | 4.3.1.19 | WP_090203103.1 | -

Genes: WP_090204858.1, WP_090205776.1, WP_090205779.1, WP_090204389.1, WP_090208973.1, WP_090203103.1

Subsystem: Glycine and Serine Metabolism